FMN biosynthesis in Stomoxys calcitrans

Class: Cofactor biosynthesis. Proteins placed by automatic annotation (unreviewed entries).

Sub-pathway: FMN from riboflavin (ATP route)
Step 1 of 1: riboflavin kinase (EC 2.7.1.26). Genes: 106088159 (A0A1I8P4B1)
  riboflavin + ATP = FMN + ADP + H(+) [RHEA:14357]
